Organism: Weissella ceti. Proteins placed by automatic annotation (unreviewed entries).

Sub-pathway: D-glyceraldehyde 3-phosphate and acetaldehyde from 2-deoxy-alpha-D-ribose 1-phosphate
Step 2 of 2: deoxyribose-phosphate aldolase (EC 4.1.2.4). Genes: deoC (WS74_1037, A0A075U051)
  2-deoxy-D-ribose 5-phosphate = D-glyceraldehyde 3-phosphate + acetaldehyde [RHEA:12821]

Pathway: 2-deoxy-D-ribose 1-phosphate degradation (carbohydrate degradation) in Weissella ceti.
